Pentose and glucuronate interconversion in Cupriavidus phytorum

Class: Carbohydrate metabolism. Proteins placed by automatic annotation (unreviewed entries).

Member: mannonate dehydratase (EC 4.2.1.8). Genes: uxuA (C7416_106267, A0A2W7NVN4)
  D-mannonate = 2-dehydro-3-deoxy-D-gluconate + H2O [RHEA:20097]
